Pantothenate biosynthesis I

Organism: Selaginella moellendorffii
Source: Plant Reactome R-SMO-1119496; GO: pantothenate biosynthetic process (GO:0015940)

Inferred computationally, by protein orthology, from the curated rice pathway; names of forms and residue numbers follow that pathway's proteins.

Part of: Cofactor biosyntheses

Steps, following the curated links (steps without a link are placed after those that make their inputs):

Reaction 1: Branched-chain amino acid aminotransferase
Equation: 2OG + L-Val -> KIV + L-Glu
Takes place in: cytosol
Catalyst: Homologues of cytokinin-O-glucosyltransferase 2 (LOC_OS04G25800.1), branched-chain-amino-acid:2-oxoglutarate transaminase activity (EC 2.6.1.42)
Where:
  2OG = 2-oxoglutarate(2-)
  L-Val = L-valine zwitterion
  KIV = 3-methyl-2-oxobutanoate
  L-Glu = L-glutamate(1-)
  Homologues of cytokinin-O-glucosyltransferase 2 (LOC_OS04G25800.1) = any of LOC9658525, LOC9662552
Follows, from another pathway: dihydroxy-acid dehydratase (in Valine biosynthesis)
Leads to: step 2

Reaction 2: 3-methyl-2-oxobutanoate hydroxymethyltransferase
Equation: 5,10-methylene-THF + KIV + H2O -> 2-dehydropantoate + THF
Takes place in: cytosol
Catalyst: 3-methyl-2-oxobutanoate hydroxymethyltransferase, 3-methyl-2-oxobutanoate hydroxymethyltransferase activity (EC 2.1.2.11)
Where:
  5,10-methylene-THF = (6R)-5,10-methylenetetrahydrofolic acid
  2-dehydropantoate = 2-dehydropantoic acid
  THF = (6S)-5,6,7,8-tetrahydrofolate(2-)
  3-methyl-2-oxobutanoate hydroxymethyltransferase = any of Homologues of 3-methyl-2-oxobutanoate hydroxymethyltransferase (LOC_OS01G12560.1), Homologues of 3-methyl-2-oxobutanoate hydroxymethyltransferase (LOC_OS01G12570.1)
  Homologues of 3-methyl-2-oxobutanoate hydroxymethyltransferase (LOC_OS01G12560.1) = any of LOC9646348, LOC9655624
  Homologues of 3-methyl-2-oxobutanoate hydroxymethyltransferase (LOC_OS01G12570.1) = any of LOC9643007, LOC9655063, LOC9655624, LOC9646348, LOC9631376

Reaction 3: Pantoate--beta-alanine ligase
Equation: L-pantoate + b-Ala + ATP -> PanK + PPi + AMP
Takes place in: cytosol
Catalyst: Homologues of pantoate--beta-alanine ligase (LOC_OS03G63490.1), pantoate-beta-alanine ligase activity (EC 6.3.2.1)
Where:
  L-pantoate = (R)-pantoate
  b-Ala = beta-alanine zwitterion
  PanK = (R)-pantothenate
  Homologues of pantoate--beta-alanine ligase (LOC_OS03G63490.1) = any of LOC9655078, LOC9656658, LOC9635279, LOC9640080
Leads on, in another pathway, to: Pantothenate kinase (in Pantothenate and coenzyme A biosynthesis III)

Members (11): LOC9631376, LOC9635279, LOC9640080, LOC9643007, LOC9646348, LOC9655063, LOC9655078, LOC9655624, LOC9656658, LOC9658525, LOC9662552